Organism: Spirochaeta isovalerica. Proteins placed by automatic annotation (unreviewed entries).

Member: glycerol-3-phosphate dehydrogenase [NAD(P)(+)] (EC 1.1.1.94); glycerol-3-phosphate dehydrogenase (NAD(+)) (EC 1.1.1.8). Genes: gpsA (HNR50_002121, A0A841RCS6)
  sn-glycerol 3-phosphate + NAD(+) = dihydroxyacetone phosphate + NADH + H(+) [RHEA:11092]
  sn-glycerol 3-phosphate + NADP(+) = dihydroxyacetone phosphate + NADPH + H(+) [RHEA:11096]

Pathway: glycerophospholipid metabolism (membrane lipid metabolism) in Spirochaeta isovalerica.
